MapMan bin: Coenzyme metabolism > molybdenum cofactor synthesis > precursor Z synthesis > accessory protein (CNX3)
Species: Chondrus crispus
Database: MapMan bin assignment (Mercator4 X4, Ensembl Plants 39)
Identifier: 7.1.1.2
Parent bin: Coenzyme metabolism > molybdenum cofactor synthesis > precursor Z synthesis

Genes assigned to this bin (1):
- CHC_T00006202001 (hypothetical protein)
